Tricarboxylic acid cycle in Mycobacterium europaeum

Class: Carbohydrate metabolism. Proteins placed by automatic annotation (unreviewed entries).

Sub-pathway: succinyl-CoA from 2-oxoglutarate (dehydrogenase route)
Step 1 of 1: dihydrolipoyllysine-residue succinyltransferase (EC 2.3.1.61); oxoglutarate dehydrogenase (succinyl-transferring) (EC 1.2.4.2); 2-oxoglutarate decarboxylase (EC 4.1.1.71); 2-hydroxy-3-oxoadipate synthase (EC 2.2.1.5). Genes: BN000_02827 (A0A0U1DD56)
  N(6)-[(R)-dihydrolipoyl]-L-lysyl-[protein] + succinyl-CoA = N(6)-[(R)-S(8)-succinyldihydrolipoyl]-L-lysyl-[protein] + CoA [RHEA:15213]
  N(6)-[(R)-lipoyl]-L-lysyl-[protein] + 2-oxoglutarate + H(+) = N(6)-[(R)-S(8)-succinyldihydrolipoyl]-L-lysyl-[protein] + CO2 [RHEA:12188]
  2-oxoglutarate + H(+) = succinate semialdehyde + CO2 [RHEA:10524]
  glyoxylate + 2-oxoglutarate + H(+) = 2-hydroxy-3-oxoadipate + CO2 [RHEA:14341]

Sub-pathway: succinate from succinyl-CoA (ligase route)
Step 1 of 1: succinate--CoA ligase (ADP-forming) (EC 6.2.1.5); succinate--CoA ligase (GDP-forming) (EC 6.2.1.4). Genes: sucC (BN000_00310, A0A0U1CVB7), sucD (BN000_00309, A0A0U1CYN1)
  succinate + ATP + CoA = succinyl-CoA + ADP + phosphate [RHEA:17661]
  GTP + succinate + CoA = succinyl-CoA + GDP + phosphate [RHEA:22120]

Sub-pathway: fumarate from succinate (eukaryal route)
Step 1 of 1: succinate dehydrogenase (EC 1.3.5.1). Genes: sdhA_2 (BN000_04560, A0A0U1DR12)
  a quinone + succinate = fumarate + a quinol [RHEA:40523]

Sub-pathway: (S)-malate from fumarate
Step 1 of 1: fumarate hydratase (EC 4.2.1.2). Genes: fumC (BN000_02986, A0A0U1DF19)
  (S)-malate = fumarate + H2O [RHEA:12460]

Sub-pathway: oxaloacetate from (S)-malate (quinone route)
Step 1 of 1: malate dehydrogenase (quinone) (EC 1.1.5.4). Genes: mqo (BN000_05233, A0A0U1DRH4)
  (S)-malate + a quinone = a quinol + oxaloacetate [RHEA:46012]

Sub-pathway: isocitrate from oxaloacetate
Step 1 of 2: citrate synthase (unknown stereospecificity) (EC 2.3.3.16); citrate (Si)-synthase (EC 2.3.3.1). Genes: gltA2 (BN000_00378, A0A0U1CVS5)
  oxaloacetate + acetyl-CoA + H2O = citrate + CoA + H(+) [RHEA:16845]
Step 2 of 2: aconitate hydratase (EC 4.2.1.3); 2-methylisocitrate dehydratase (EC 4.2.1.99). Genes: BN000_05701 (A0A0U1DX01)
  citrate = D-threo-isocitrate [RHEA:10336]
  (2S,3R)-3-hydroxybutane-1,2,3-tricarboxylate = 2-methyl-cis-aconitate + H2O [RHEA:17941]

Not placed at a step:
Other members. Genes: citA (BN000_00381, A0A0U1CXN3)
